A KEGG organism pathway
Organism: Gluconobacter frateurii (Prokaryotes > Bacteria > Alphaproteobacteria > Gluconobacter)
Genes are placed on KEGG's reference pathway by orthology. The organism may not use every step.

Interactions and regulation (reference wiring, genes placed by orthology):
* Key: -> activation, -| inhibition, => induced expression, =| repressed expression, --- binding, -+- dissociation, ..> indirect effect, -/- lost interaction, ... state change.
* Orthophosphate is linked to MKW11_03780 [phoR] (relation type not given)
* Potassium cation is linked to MKW11_00645 [envZ] (relation type not given)
* MKW11_03650 [desK] -> MKW11_03655 [desR] (phosphorylation)
* Nitrogen is linked to MKW11_02500 [ntrY] (relation type not given)
* the complex of MKW11_07985 [cheA] + MKW11_07970 [mcp] -> MKW11_08000 [cheB] (phosphorylation)
* MKW11_08000 [cheB] -| MKW11_07970 [mcp] (demethylation)
* MKW11_07995 [cheR] -> MKW11_07970 [mcp] (methylation)

Genes:
* petA (MKW11_12655): ubiquinol-cytochrome c reductase iron-sulfur subunit [K00411; EC 7.1.1.8]
* MKW11_12660: cytochrome b N-terminal domain-containing protein [K00412]
* MKW11_01535: cytochrome ubiquinol oxidase subunit I [K00425; EC 7.1.1.7]
* cydB (MKW11_01540): cytochrome d ubiquinol oxidase subunit II [K00426; EC 7.1.1.7]
* MKW11_07995: protein-glutamate O-methyltransferase CheR [K00575; EC 2.1.1.80]
* MKW11_04725: glycoside hydrolase family 68 protein [K00692; EC 2.4.1.10]
* MKW11_09745: [protein-PII] uridylyltransferase [K00990; EC 2.7.7.59]
* MKW11_13710: alkaline phosphatase D family protein [K01113; EC 3.1.3.1]
* MKW11_10705: glutaminase [K01425; EC 3.5.1.2]
* glnA (MKW11_05920): type I glutamate--ammonia ligase [K01915; EC 6.3.1.2]
* pstS (MKW11_04955): phosphate ABC transporter substrate-binding protein PstS [K02040]
* MKW11_11700: hypothetical protein [K02040]
* MKW11_11705: substrate-binding domain-containing protein [K02040]
* dnaA (MKW11_00005): chromosomal replication initiator protein [K02313]
* motA (MKW11_00675): flagellar motor stator protein MotA [K02556]
* rpoN (MKW11_09260): RNA polymerase sigma-54 factor [K03092]
* MKW11_07970: methyl-accepting chemotaxis protein [K03406]
* MKW11_07985: chemotaxis protein CheA [K03407; EC 2.7.13.3]
* MKW11_08000: chemotaxis response regulator protein-glutamate methylesterase [K03412; EC 3.1.1.61, 3.5.1.44]
* MKW11_02980: Do family serine endopeptidase [K04771; EC 3.4.21.107]
* MKW11_04290: Do family serine endopeptidase [K04771; EC 3.4.21.107]
* MKW11_04470: trypsin-like peptidase domain-containing protein [K04771; EC 3.4.21.107]
* uraH (MKW11_04875): hydroxyisourate hydrolase [K07127; EC 3.5.2.17]
* msrP (MKW11_09040): methionine sulfoxide reductase catalytic subunit [K07147; EC 1.8.-.-]
* MKW11_03780: ATP-binding protein [K07636; EC 2.7.13.3]
* MKW11_00645: ATP-binding protein [K07638; EC 2.7.13.3]
* MKW11_03655: response regulator transcription factor [K07693]
* MKW11_03650: sensor histidine kinase [K07778; EC 2.7.13.3]
* MKW11_01895: efflux RND transporter permease subunit [K07788]
* MKW11_12960: efflux RND transporter permease subunit [K07788]
* MKW11_01900: efflux RND transporter permease subunit [K07789]
* MKW11_05115: efflux RND transporter permease subunit [K07789]
* MKW11_12955: efflux RND transporter permease subunit [K07789]
* MKW11_01890: efflux RND transporter periplasmic adaptor subunit [K07799]
* MKW11_12965: MdtA/MuxA family multidrug efflux RND transporter periplasmic adaptor subunit [K07799]
* MKW11_08305: phosphatase PAP2 family protein [K09474; EC 3.1.3.2]
* MKW11_11125: amino acid ABC transporter ATP-binding protein [K10004; EC 7.4.2.1]
* MKW11_13365: cation:dicarboxylase symporter family transporter [K11103]
* MKW11_15175: TolC family outer membrane protein [K12340]
* MKW11_02500: PAS domain-containing sensor histidine kinase [K13598; EC 2.7.13.3]
* MKW11_09900: lysylphosphatidylglycerol synthase domain-containing protein [K14205; EC 2.3.2.3]
* MKW11_04395: stimulus-sensing domain-containing protein [K14980; EC 2.7.13.3]
* msrQ (MKW11_09045): methionine sulfoxide reductase heme-binding subunit [K17247]
* MKW11_02220: low molecular weight phosphotyrosine protein phosphatase [K25307; EC 3.1.3.48]

This pathway is Two-component system - Gluconobacter frateurii.
KEGG pathway gfa02020
Class: Environmental Information Processing > Signal transduction

Two-component signal transduction systems enable bacteria to sense, respond, and adapt to changes in their environment or in their intracellular state. Each two-component system consists of a sensor protein-histidine kinase (HK) and a response regulator (RR). In the prototypical two-component pathway, the sensor HK phosphorylates its own conserved His residue in response to a signal(s) in the environment. Subsequently, the phosphoryl group of HK is transferred onto a specific Asp residue on the RR. The activated RR can then effect changes in cellular physiology, often by regulating gene expression. Two-component pathways thus often enable cells to sense and respond to stimuli by inducing changes in transcription.
